EMBL GEMs Mycobacterium intermedium DSM 44049: Putative Transporters
Organism: Mycobacterium intermedium DSM 44049
4 reactions and 2 genes.
The model file names no subsystems; reactions are grouped by the subsystem or pathway that their identifiers have in BiGG, VMH, KEGG or MetaCyc, so a group may be only a fragment of its pathway.

reaction | equation | compartment | EC | gene rule | PMID
CYNTt2: Cyanate transport via proton symport | Cyanate [extracellular space] + H+ [extracellular space] → Cyanate [cytosol] + H+ [cytosol] | several | - | WP_079219957.1 | -
GLCRt2r: D-glucarate transport via proton symport, reversible | D-Glucarate [extracellular space] + H+ [extracellular space] ⇌ D-Glucarate [cytosol] + H+ [cytosol] | several | - | - | -
HCINNMt2r: 3-hydroxycinnamic acid transport via proton symport, reversible | 3-hydroxycinnamic acid [extracellular space] + H+ [extracellular space] ⇌ 3-hydroxycinnamic acid [cytosol] + H+ [cytosol] | several | - | WP_069422035.1 | -
HPPPNt2r: 3-(3-hydroxyphenyl)propionate transport via proton symport, reversible | 3-(3-hydroxy-phenyl)propionate [extracellular space] + H+ [extracellular space] ⇌ 3-(3-hydroxy-phenyl)propionate [cytosol] + H+ [cytosol] | several | - | WP_069422035.1 | -

Genes: WP_079219957.1, WP_069422035.1